A KEGG organism pathway
Organism: Gluconobacter oxydans H24 (Prokaryotes > Bacteria > Alphaproteobacteria > Gluconobacter)
Genes are placed on KEGG's reference pathway by orthology. The organism may not use every step.

## Reactions
  Malonyl-CoA + Acyl-carrier protein => Malonyl-[acyl-carrier protein]. Malonyl-CoA + Acyl-carrier protein <=> CoA + Malonyl-[acyl-carrier protein] (R01626, EC 2.3.1.39). Catalysed by [acyl-carrier-protein] S-malonyltransferase: B932_3481.
  Apo-[acyl-carrier protein] => Acyl-carrier protein. CoA + Apo-[acyl-carrier protein] <=> Adenosine 3',5'-bisphosphate + Acyl-carrier protein (R01625, EC 2.7.8.7). Catalysed by holo-[acyl-carrier protein] synthase: B932_0263.

## Compounds on the reference map, across all species
Acetyl-CoA; D-Glucose; Malonyl-CoA; Acyl-carrier protein; alpha,alpha-Trehalose; Malonyl-[acyl-carrier protein]; Long-chain acyl-CoA; Apo-[acyl-carrier protein]; Long-chain acyl-[acyl-carrier protein]; Very-long-chain acyl-CoA; Glucose monomycolate; Very-long-chain alpha-carboxyacyl-CoA; Long-chain 3-oxoacyl-[acyl-carrier protein]; Long-chain (3R)-3-hydroxyacyl-[acyl-carrier protein]; Long-chain trans-2-enoyl-[acyl-carrier protein]; Very-long-chain acyl-[acyl-carrier protein]; Very-long-chain 3-oxoacyl-[acyl-carrier protein]; Very-long-chain (3R)-3-hydroxyacyl-[acyl-carrier protein]; Very-long-chain trans-2-enoyl-[acyl-carrier protein]; Ultra-long-chain mono-unsaturated acyl-[acyl-carrier protein]; Ultra-long-chain mono-unsaturated 3-oxo-fatty acyl-[acyl-carrier protein]; Ultra-long-chain mono-unsaturated (3R)-3-hydroxyacyl-[acyl-carrier protein]; Ultra-long-chain mono-unsaturated trans-2-enoyl-[acyl-carrier protein]; Ultra-long-chain di-unsaturated acyl-[acyl-carrier protein]; Ultra-long-chain di-unsaturated 3-oxo-fatty acyl-[acyl-carrier protein]; Ultra-long-chain di-unsaturated (3R)-3-hydroxyacyl-[acyl-carrier protein]; Ultra-long-chain di-unsaturated trans-2-enoyl-[acyl-carrier protein]; Meromycolic acid; Meromycoloyl-[acp Pks13]; Trehalose mycolic-beta-ketoester; Trehalose monomycolate; Trehalose dimycolate; Mycolic acid; mAGP

Name of this pathway: Mycolic acid biosynthesis - Gluconobacter oxydans H24
KEGG pathway goh00074
Class: Metabolism > Lipid metabolism

Mycolic acids are alpha-alkyl, beta-hydroxy long-chain fatty acids, which are essential components of the cell walls of mycobacteria and related bacteria such as Nocardia and Rhodococcus. The structures of mycolic acids are composed of a meromycolic chain and an alpha-branch. Functional groups and carbon chain lengths vary depending on the genus, species and strain levels of bacteria. Corynebacteria also synthesize mycolic acids, called corynomycolic acids, which are shorter and less modified than mycobacterial mycolic acids. In mycobacteria, the biosynthetic pathway starts with de novo synthesis and elongation of fatty acids by FAS I and FAS II, respectively. FAS II products undergo further elongation, desaturation and modification to produce meromycolic acids, while carboxylation of very-long-chain acyl-CoA further elongated by FAS I yields carboxyacyl-CoA (alpha-branch). Mycolic beta-ketoester formed by condensation of the activated meromycolic chain and the carboxylated acyl chain, upon reduction, leads to the mature mycolate, TMM (trehalose monomycolate). Mycolyltransferase (Ag85) then catalyzes the transfer of a mycolate from TMM to the cell wall arabinogalactan and to other TMMs to form mAGP and TDM (trehalose dimycolate), respectively.

## Related pathways
  Fatty acid biosynthesis; Starch and sucrose metabolism
